Thiamine diphosphate biosynthesis in Salinimonas iocasae

Class: Cofactor biosynthesis. Proteins placed by automatic annotation (unreviewed entries).

Sub-pathway: thiamine phosphate from 4-amino-2-methyl-5-diphosphomethylpyrimidine and 4-methyl-5-(2-phosphoethyl)-thiazole
Step 1 of 1: thiamine phosphate synthase (EC 2.5.1.3). Genes: thiE (FBQ74_00615, A0A5B7Y8E5)
  2-(2-carboxy-4-methylthiazol-5-yl)ethyl phosphate + 4-amino-2-methyl-5-(diphosphooxymethyl)pyrimidine + 2 H(+) = thiamine phosphate + CO2 + diphosphate [RHEA:47848]
  4-methyl-5-(2-phosphooxyethyl)-thiazole + 4-amino-2-methyl-5-(diphosphooxymethyl)pyrimidine + H(+) = thiamine phosphate + diphosphate [RHEA:22328]
  2-[(2R,5Z)-2-carboxy-4-methylthiazol-5(2H)-ylidene]ethyl phosphate + 4-amino-2-methyl-5-(diphosphooxymethyl)pyrimidine + 2 H(+) = thiamine phosphate + CO2 + diphosphate [RHEA:47844]

Sub-pathway: thiamine diphosphate from thiamine phosphate
Step 1 of 1: thiamine-phosphate kinase (EC 2.7.4.16). Genes: thiL (FBQ74_05890, A0A5B7YF78)
  thiamine phosphate + ATP = thiamine diphosphate + ADP [RHEA:15913]

Not placed at a step:
Member: phosphomethylpyrimidine synthase (EC 4.1.99.17). Genes: thiC (FBQ74_00620, A0A5B7Y9D8)
  5-amino-1-(5-phospho-beta-D-ribosyl)imidazole + S-adenosyl-L-methionine = 4-amino-2-methyl-5-(phosphooxymethyl)pyrimidine + CO + 5'-deoxyadenosine + formate + L-methionine + 3 H(+) [RHEA:24840]
Member: thiazole synthase (EC 2.8.1.10). Genes: thiG (FBQ74_00600, A0A5B7Y8T1)
  [ThiS sulfur-carrier protein]-C-terminal-Gly-aminoethanethioate + 2-iminoacetate + 1-deoxy-D-xylulose 5-phosphate = [ThiS sulfur-carrier protein]-C-terminal Gly-Gly + 2-[(2R,5Z)-2-carboxy-4-methylthiazol-5(2H)-ylidene]ethyl phosphate + 2 H2O + H(+) [RHEA:26297]
